# Chloroalkane and chloroalkene degradation - Cellulomonas xiejunii
KEGG pathway cxie00625
Organism: Cellulomonas xiejunii (Prokaryotes > Bacteria > Actinomycetota > Cellulomonas)
Derived from the reference map by orthology, which does not show that the pathway is active here.
Class: Metabolism > Xenobiotics biodegradation and metabolism

Reactions:
* trans-3-Chloro-2-propene-1-ol => trans-3-Chloroallyl aldehyde. trans-3-Chloro-2-propene-1-ol + NAD+ <=> trans-3-Chloroallyl aldehyde + NADH + H+ (R05233, EC 1.1.1.1). Catalysed by alcohol dehydrogenase: NP048_14355; acetaldehyde dehydrogenase / alcohol dehydrogenase: adhE (NP048_05345).
* cis-3-Chloro-2-propene-1-ol => cis-3-Chloroallyl aldehyde. cis-3-Chloro-2-propene-1-ol + NAD+ <=> cis-3-Chloroallyl aldehyde + NADH + H+ (R05234, EC 1.1.1.1). Catalysed by alcohol dehydrogenase: NP048_14355; acetaldehyde dehydrogenase / alcohol dehydrogenase: adhE.

Other genes on the map:
* NP048_02260: HAD family hydrolase
